hypusine biosynthesis

Organism: Medicago truncatula
Source: MtruncatulaCyc table of 20230103 (computationally predicted pathway/genome database)

Reactions in order:
1. spermidine + NAD+ => (E)-(4-aminobutylidene)(3-aminopropyl)amine + NADH + H+ (RXN-13414)
   enzyme: enzyme, encoded by MtrunA17_Chr8g0376541
2. (E)-(4-aminobutylidene)(3-aminopropyl)amine + a [deoxyhypusine synthase]-L-lysine => a [deoxyhypusine synthase]-N-(4-aminobutylidene)-lysine + propane-1,3-diamine (RXN-13415)
   enzyme: enzyme, encoded by MtrunA17_Chr8g0376541
3. a [deoxyhypusine synthase]-N-(4-aminobutylidene)-lysine + an [eIF5A-precursor]-lysine => an [eIF5A-precursor]-N-(4-aminobutylidene)-lysine + a [deoxyhypusine synthase]-L-lysine + H+ (RXN-13416)
   enzyme: enzyme, encoded by MtrunA17_Chr8g0376541
4. an [eIF5A-precursor]-N-(4-aminobutylidene)-lysine + NADH + H+ => an [eIF5A-precursor]-deoxyhypusine + NAD+ (RXN-13417)
   enzyme: enzyme, encoded by MtrunA17_Chr8g0376541
5. an [eIF5A-precursor]-deoxyhypusine + dioxygen + a reduced two electron carrier => an [eIF5A]-hypusine + H2O + an oxidized electron carrier (EC 1.14.99.29; DEOXYHYPUSINE-MONOOXYGENASE-RXN)
   enzyme: deoxyhypusine hydroxylase, encoded by MtrunA17_Chr7g0260951

Genes (2): MtrunA17_Chr8g0376541, MtrunA17_Chr7g0260951

Identifier: PWY-5905
Pathway class: Modification of Amino Acid Within Proteins
Evidence in the reference record: computational

Summary (from the reference record of this pathway):
The eucaryotic translation initiation factor 5A (elF-5A) present in all eucaryotic cells undergo post translational modification to become activate, which then participates in the initiation of protein synthesis. The elF-5A modification involves the addition of a butylamine residue derived from spermidine to a highly conserved lysine in the elF-5A [PMID 11278418]. This results in the formation of an unusual amino acid called hypusine and yields the activated elF-5A. The biosynthesis of hypusine occurs exclusively in this protein by two enzymatic steps, the first being deoxyhypusine synthase and the second being deoxyhypusine hydroxylase [PMID 10542236]. The biosynthesis of hypusine involves two enzymatic steps, the first of these enzymes have been isolated and characterized from several plants and homologue's for the second have been identified in Arabidopsis and Oryza genome sequence, though their isolation has not been done yet. In tomato, the finding that there is an increase in the abundance of DHS mRNA as well as elf5A mRNA senescing flowers and fruits as well as environmentally stressed leaves indicates that this enzyme plays a role in programmed cell death [PMID 11278418]. The antisense suppression of deoxyhypusine synthase in tomato dealys fruit softening and alters growth and development [PMID 15951486]. The biosynthesis of hypusine is found in eukaryotes and the DHS and DOHH enzymes are highly conserved indicating that the fundamental cellular function of elF5A is maintained in mammalian cell proliferation. The strict substrate specificity for hypusine modification provides a window for drug targeting of the enzymes involved in biosynthesis particularly in aberrant cell proliferation [PMID 17476569].
